L-leucine biosynthesis in Cohnella abietis

Class: Amino-acid biosynthesis. Proteins placed by automatic annotation (unreviewed entries).

Sub-pathway: L-leucine from 3-methyl-2-oxobutanoate
Step 1 of 4: 2-isopropylmalate synthase (EC 2.3.3.13). Genes: leuA_2 (KCTCHS21_15420, A0A3T1D211)
  3-methyl-2-oxobutanoate + acetyl-CoA + H2O = (2S)-2-isopropylmalate + CoA + H(+) [RHEA:21524]
Step 2 of 4: 3-isopropylmalate dehydratase (EC 4.2.1.33). Genes: leuC (KCTCHS21_26590, A0A3T1D575), leuD (KCTCHS21_26600, A0A3T1D5A2)
  (2R,3S)-3-isopropylmalate = (2S)-2-isopropylmalate [RHEA:32287]
Step 3 of 4: 3-isopropylmalate dehydrogenase (EC 1.1.1.85). Genes: leuB (KCTCHS21_15530, A0A3T1D248)
  (2R,3S)-3-isopropylmalate + NAD(+) = 4-methyl-2-oxopentanoate + CO2 + NADH [RHEA:32271]
Step 4 of 4: branched-chain-amino-acid transaminase (EC 2.6.1.42). Genes: ilvK (KCTCHS21_57980, A0A3T1DE81)
  L-isoleucine + 2-oxoglutarate = (S)-3-methyl-2-oxopentanoate + L-glutamate [RHEA:24801]
  L-leucine + 2-oxoglutarate = 4-methyl-2-oxopentanoate + L-glutamate [RHEA:18321]
  L-valine + 2-oxoglutarate = 3-methyl-2-oxobutanoate + L-glutamate [RHEA:24813]

Not placed at a step:
Other members. Genes: leuA_1 (KCTCHS21_12310, A0A3T1D141)
